Organism: Anthoceros agrestis
Source: MapMan bin assignment (PLAZA 5.0)

Genes assigned to this bin (2):
- AagrBONN_evm.TU.Sc2ySwM_344.3064
- AagrBONN_evm.TU.Sc2ySwM_368.2479

MapMan bin: Phytohormone action > cytokinin > perception and signal transduction > B-type ARR response activator
Identifier: 11.4.2.4
Parent bin: Phytohormone action > cytokinin > perception and signal transduction
